Organism: Salvia bowleyana
Source: MapMan bin assignment (PLAZA 5.0)

Genes assigned to this bin (1):
- SalBow8G0847

MapMan bin: DNA damage response > homologous recombination repair (HR) > exonuclease (EXO1)
Identifier: 14.3.4
Parent bin: DNA damage response > homologous recombination repair (HR)
